FMN biosynthesis in Oceanospirillum sediminis

Class: Cofactor biosynthesis. Proteins placed by automatic annotation (unreviewed entries).

Sub-pathway: FMN from riboflavin (ATP route)
Step 1 of 1: riboflavin kinase (EC 2.7.1.26); FAD synthase (EC 2.7.7.2). Genes: ribF (H4O21_15235, A0A839ITZ7)
  riboflavin + ATP = FMN + ADP + H(+) [RHEA:14357]
  FMN + ATP + H(+) = FAD + diphosphate [RHEA:17237]
